Glycerophospholipid metabolism in Basilea psittacipulmonis DSM 24701

Class: Membrane lipid metabolism. Proteins placed by automatic annotation (unreviewed entries).

Member: glycerol-3-phosphate dehydrogenase [NAD(P)(+)] (EC 1.1.1.94); glycerol-3-phosphate dehydrogenase (NAD(+)) (EC 1.1.1.8). Genes: gpsA (IX83_07375, A0A077DE70)
  sn-glycerol 3-phosphate + NAD(+) = dihydroxyacetone phosphate + NADH + H(+) [RHEA:11092]
  sn-glycerol 3-phosphate + NADP(+) = dihydroxyacetone phosphate + NADPH + H(+) [RHEA:11096]
